Pyridoxal 5'-phosphate salvage in Marinobacterium halophilum

Class: Cofactor metabolism. Proteins placed by automatic annotation (unreviewed entries).

Sub-pathway: pyridoxal 5'-phosphate from pyridoxine 5'-phosphate
Step 1 of 1: pyridoxal 5'-phosphate synthase (EC 1.4.3.5). Genes: pdxH (CLV44_11728, A0A2P8ESP8)
  pyridoxine 5'-phosphate + O2 = pyridoxal 5'-phosphate + H2O2 [RHEA:15149]
  pyridoxamine 5'-phosphate + O2 + H2O = pyridoxal 5'-phosphate + H2O2 + NH4(+) [RHEA:15817]
